One subsystem of 1296.67 (emmamglass/ProbioticsAndWomensHealth), a genome-scale metabolic model of Mammaliicoccus sciuri: 4 reactions and 7 genes.
The model file names no subsystems; reactions are grouped by the subsystem or pathway that their identifiers have in BiGG, VMH, KEGG or MetaCyc, so a group may be only a fragment of its pathway.
Identifiers like reh:H16_B1699 are KEGG genes, often of other species, which seem to stand in for this genome's matching genes.

1. 2-phenyl-1,3-propanediol monocarbamate:NAD+ oxidoreductase, EC 1.1.1.1
   2-Phenyl-1,3-propanediol monocarbamate + NAD ⇌ 3-Carbamoyl-2-phenylpropionaldehyde + NADH + H+  (cytosol)
   Genes: reh:H16_B1699 or sca:SCA_2372 or rme:Rmet_4943 or efa:EF0111 or bsm:BSM4216_0410

2. 4-hydroxy-5-phenyltetrahydro-1,3-oxazin-2-one:NAD+ oxidoreductase, EC 1.1.1.1
   4-Hydroxy-5-phenyltetrahydro-1,3-oxazin-2-one + NAD → 5-Phenyl-1,3-oxazinane-2,4-dione + NADH + H+  (cytosol)
   Genes: reh:H16_B1699 or sca:SCA_2372 or rme:Rmet_4943 or efa:EF0111 or bsm:BSM4216_0410

3. alcophosphamide:NAD+ oxidoreductase, EC 1.1.1.1
   Aldophosphamide + NADH + H+ ⇌ Alcophosphamide + NAD  (cytosol)
   Genes: reh:H16_B1699 or sca:SCA_2372 or rme:Rmet_4943 or efa:EF0111 or bsm:BSM4216_0410

4. 4-Glutathionyl Cyclophosphamide Hydrolase, EC 2.5.1.18
   GSH + Aldophosphamide ⇌ 4-Glutathionyl cyclophosphamide + H2O  (cytosol)
   Genes: abs:AZOBR_p1130155 or sar:SAR0971

Genes: reh:H16_B1699, sca:SCA_2372, rme:Rmet_4943, efa:EF0111, bsm:BSM4216_0410, abs:AZOBR_p1130155, sar:SAR0971

Subsystem: Drug metabolism - cytochrome P450